A KEGG organism pathway
Organism: Bipolaris oryzae (Eukaryotes > Fungi > Ascomycetes > Dothideomycetes)
Derived from the reference map by orthology, which does not show that the pathway is active here.

Reaction sequence 1
Step 1: Phosphoenolpyruvate + D-Erythrose 4-phosphate => 2-Dehydro-3-deoxy-D-arabino-heptonate 7-phosphate. Phosphoenolpyruvate + D-Erythrose 4-phosphate + H2O <=> 2-Dehydro-3-deoxy-D-arabino-heptonate 7-phosphate + Orthophosphate (R01826, EC 2.5.1.54). Catalysed by 3-deoxy-7-phosphoheptulonate synthase: COCMIDRAFT_34580, COCMIDRAFT_40301, COCMIDRAFT_82412.
Step 2: 2-Dehydro-3-deoxy-D-arabino-heptonate 7-phosphate => 3-Dehydroquinate. 2-Dehydro-3-deoxy-D-arabino-heptonate 7-phosphate <=> 3-Dehydroquinate + Orthophosphate (R03083, EC 4.2.3.4). Catalysed by 3-dehydroquinate synthase: COCMIDRAFT_8170; pentafunctional AROM polypeptide: COCMIDRAFT_9647.
Step 3: 3-Dehydroquinate <=> 3-Dehydroshikimate. 3-Dehydroquinate <=> 3-Dehydroshikimate + H2O (R03084, EC 4.2.1.10). Catalysed by 3-dehydroquinate dehydratase I: COCMIDRAFT_100163; 3-dehydroquinate dehydratase II: COCMIDRAFT_7529; pentafunctional AROM polypeptide: COCMIDRAFT_9647.
Step 4: 3-Dehydroshikimate <=> Shikimate. Shikimate + NADP+ <=> 3-Dehydroshikimate + NADPH + H+ (R02413, EC 1.1.1.25). Catalysed by pentafunctional AROM polypeptide: COCMIDRAFT_9647.
Step 5: Shikimate => Shikimate 3-phosphate. ATP + Shikimate <=> ADP + Shikimate 3-phosphate (R02412, EC 2.7.1.71). Catalysed by pentafunctional AROM polypeptide: COCMIDRAFT_9647.
Step 6: Shikimate 3-phosphate <=> 5-O-(1-Carboxyvinyl)-3-phosphoshikimate. Phosphoenolpyruvate + Shikimate 3-phosphate <=> Orthophosphate + 5-O-(1-Carboxyvinyl)-3-phosphoshikimate (R03460, EC 2.5.1.19). Catalysed by pentafunctional AROM polypeptide: COCMIDRAFT_9647.
Step 7: 5-O-(1-Carboxyvinyl)-3-phosphoshikimate => Chorismate. 5-O-(1-Carboxyvinyl)-3-phosphoshikimate <=> Chorismate + Orthophosphate (R01714, EC 4.2.3.5). Catalysed by chorismate synthase: COCMIDRAFT_82825.

Reaction sequence 2
Step 1: Chorismate <=> Prephenate (R01715, EC 5.4.99.5). Catalysed by chorismate mutase: COCMIDRAFT_102130.
Step 2: Prephenate => Phenylpyruvate. Prephenate <=> Phenylpyruvate + H2O + CO2 (R01373, EC 4.2.1.51). Catalysed by prephenate dehydratase: COCMIDRAFT_46386.
Step 3: Phenylpyruvate <=> L-Phenylalanine. L-Phenylalanine + 2-Oxoglutarate <=> Phenylpyruvate + L-Glutamate (R00694, EC 2.6.1.1, 2.6.1.5, 2.6.1.57, 2.6.1.9). Catalysed by histidinol-phosphate aminotransferase: COCMIDRAFT_4972; aromatic amino acid aminotransferase I / 2-aminoadipate transaminase: COCMIDRAFT_487; aspartate aminotransferase, cytoplasmic: COCMIDRAFT_99368; aspartate aminotransferase, mitochondrial: COCMIDRAFT_865.

Reaction sequence 3
Step 1: Chorismate <=> Prephenate. Reaction R01715 (COCMIDRAFT_102130), as in step 1 of reaction sequence 2.
Step 2: Prephenate <=> 3-(4-Hydroxyphenyl)pyruvate. Prephenate + NADP+ <=> 3-(4-Hydroxyphenyl)pyruvate + CO2 + NADPH + H+ (R01730, EC 1.3.1.13). Catalysed by prephenate dehydrogenase (NADP+): COCMIDRAFT_32343.
Step 3: 3-(4-Hydroxyphenyl)pyruvate <=> L-Tyrosine. L-Tyrosine + 2-Oxoglutarate <=> 3-(4-Hydroxyphenyl)pyruvate + L-Glutamate (R00734, EC 2.6.1.1, 2.6.1.5, 2.6.1.57, 2.6.1.9). Catalysed by histidinol-phosphate aminotransferase: COCMIDRAFT_4972; aromatic amino acid aminotransferase I / 2-aminoadipate transaminase: COCMIDRAFT_487; aspartate aminotransferase, cytoplasmic: COCMIDRAFT_99368; aspartate aminotransferase, mitochondrial: COCMIDRAFT_865.

Reaction sequence 4 (genes listed for only part of it)
Step 1: Chorismate => Anthranilate. Chorismate + Ammonia <=> Anthranilate + Pyruvate + H2O (R00985, EC 4.1.3.27). Catalysed by anthranilate synthase component I: COCMIDRAFT_884; anthranilate synthase / indole-3-glycerol phosphate synthase / phosphoribosylanthranilate isomerase: COCMIDRAFT_79979. Alternatively: Chorismate + L-Glutamine <=> Anthranilate + Pyruvate + L-Glutamate (R00986, EC 4.1.3.27). Catalysed by anthranilate synthase component I: COCMIDRAFT_884; anthranilate synthase / indole-3-glycerol phosphate synthase / phosphoribosylanthranilate isomerase: COCMIDRAFT_79979.
Step 2: Anthranilate <=> N-(5-Phospho-D-ribosyl)anthranilate. N-(5-Phospho-D-ribosyl)anthranilate + Diphosphate <=> Anthranilate + 5-Phospho-alpha-D-ribose 1-diphosphate (R01073, EC 2.4.2.18). Catalysed by anthranilate phosphoribosyltransferase: COCMIDRAFT_34984.
Step 3: N-(5-Phospho-D-ribosyl)anthranilate <=> 1-(2-Carboxyphenylamino)-1-deoxy-D-ribulose 5-phosphate (R03509, EC 5.3.1.24). Catalysed by anthranilate synthase / indole-3-glycerol phosphate synthase / phosphoribosylanthranilate isomerase: COCMIDRAFT_79979.
Step 4: 1-(2-Carboxyphenylamino)-1-deoxy-D-ribulose 5-phosphate <=> Indoleglycerol phosphate. 1-(2-Carboxyphenylamino)-1-deoxy-D-ribulose 5-phosphate <=> Indoleglycerol phosphate + CO2 + H2O (R03508, EC 4.1.1.48). Catalysed by anthranilate synthase / indole-3-glycerol phosphate synthase / phosphoribosylanthranilate isomerase: COCMIDRAFT_79979.
Step 5: Indoleglycerol phosphate <=> L-Tryptophan. Reaction R02722. No gene is listed for this step.

Further reactions
* L-Arogenate => L-Phenylalanine. L-Arogenate <=> L-Phenylalanine + H2O + CO2 (R00691, EC 4.2.1.51). Catalysed by prephenate dehydratase: COCMIDRAFT_46386.
* 3-Dehydroshikimate => 3,4-Dihydroxybenzoate. 3-Dehydroshikimate <=> 3,4-Dihydroxybenzoate + H2O (R01627, EC 4.2.1.118). Catalysed by 3-dehydroshikimate dehydratase: COCMIDRAFT_39027.
* L-Phenylalanine => Phenylpyruvate. L-Phenylalanine + H2O + Oxygen <=> Phenylpyruvate + Ammonia + Hydrogen peroxide (R00689, EC 1.4.3.2). Catalysed by L-amino-acid oxidase: COCMIDRAFT_94133.
* L-Tyrosine => 3-(4-Hydroxyphenyl)pyruvate. L-Tyrosine + H2O + Oxygen <=> 3-(4-Hydroxyphenyl)pyruvate + Ammonia + Hydrogen peroxide (R00729, EC 1.4.3.2). Catalysed by L-amino-acid oxidase: COCMIDRAFT_94133.
* Quinate <=> 3-Dehydroquinate. Quinate + NAD+ <=> 3-Dehydroquinate + NADH + H+ (R01872, EC 1.1.1.24). Catalysed by quinate dehydrogenase: COCMIDRAFT_39029.

The pathway described above: Phenylalanine, tyrosine and tryptophan biosynthesis - Bipolaris oryzae
KEGG pathway bor00400
Class: Metabolism > Amino acid metabolism

Modules complete in this genome
* Shikimate pathway, phosphoenolpyruvate + erythrose-4P => chorismate (M00022)
* Phenylalanine biosynthesis, chorismate => phenylpyruvate => phenylalanine (M00024)
* Tyrosine biosynthesis, chorismate => HPP => tyrosine (M00025)
